Mismatch repair - Buceros rhinoceros silvestris (rhinoceros hornbill)
KEGG pathway brhi03430
Organism: Buceros rhinoceros silvestris (rhinoceros hornbill) (Eukaryotes > Animals > Birds > other Telluraves)
Projected from a reference pathway through KEGG orthologs, so not all of it need apply to this organism.
Class: Genetic Information Processing > Replication and repair

[Genes]
SSBP1 (104495238): single-stranded DNA-binding protein, mitochondrial [K03111]
104499123: LOW QUALITY PROTEIN: mismatch repair endonuclease PMS2-like [K10858]
MLH1 (104499456): DNA mismatch repair protein Mlh1 [K08734]
MSH6 (104491974): DNA mismatch repair protein Msh6 isoform X1 [K08737]
MSH2 (104497461): DNA mismatch repair protein Msh2 [K08735]
MSH3 (104500749): DNA mismatch repair protein Msh3 [K08736]
MLH3 (104497362): DNA mismatch repair protein Mlh3 [K08739]
RFC1 (104493953): replication factor C subunit 1 [K10754]
RFC2 (104493054): replication factor C subunit 2 [K10755]
RFC4 (104502373): replication factor C subunit 4 [K10755]
RFC3 (104490332): replication factor C subunit 3 [K10756]
RFC5 (104500993): replication factor C subunit 5 [K10756]
PCNA (104491480): proliferating cell nuclear antigen [K04802]
EXO1 (104496767): exonuclease 1 [K10746; EC 3.1.-.-]
RPA1 (104490006): replication protein A 70 kDa DNA-binding subunit [K07466]
RPA2 (104496836): replication protein A 32 kDa subunit [K10739]
RPA3 (104497173): replication protein A 14 kDa subunit [K10740]
